A KEGG organism pathway
Organism: Lepeophtheirus salmonis (salmon louse) (Eukaryotes > Animals > other Arthropods > Crustaceans)
Projected from a reference pathway through KEGG orthologs, so not all of it need apply to this organism.

## Reactions
* L-Tyrosine => L-Tyrosyl-tRNA(Tyr). ATP + L-Tyrosine + tRNA(Tyr) <=> AMP + Diphosphate + L-Tyrosyl-tRNA(Tyr) (R02918, EC 6.1.1.1). Catalysed by tyrosyl-tRNA synthetase: TyrRS (121119641), TyrRS-m (121131396).
* L-Alanine => L-Alanyl-tRNA. ATP + L-Alanine + tRNA(Ala) <=> AMP + Diphosphate + L-Alanyl-tRNA (R03038, EC 6.1.1.7). Catalysed by alanyl-tRNA synthetase: 121121181, AlaRS (121123943).
* L-Arginine => L-Arginyl-tRNA(Arg). ATP + L-Arginine + tRNA(Arg) <=> AMP + Diphosphate + L-Arginyl-tRNA(Arg) (R03646, EC 6.1.1.19). Catalysed by arginyl-tRNA synthetase: ArgRS (121119616), 121124558.
* L-Asparagine => L-Asparaginyl-tRNA(Asn). ATP + L-Asparagine + tRNA(Asn) <=> AMP + Diphosphate + L-Asparaginyl-tRNA(Asn) (R03648, EC 6.1.1.22). Catalysed by asparaginyl-tRNA synthetase: AsnRS-m (121113664), AsnRS (121131162).
* L-Asparaginyl-tRNA(Asn) => L-Aspartyl-tRNA(Asn). L-Asparaginyl-tRNA(Asn) + L-Glutamate + Orthophosphate + ADP <=> L-Aspartyl-tRNA(Asn) + L-Glutamine + ATP + H2O (R04212, EC 6.3.5.6). Catalysed by aspartyl-tRNA(Asn)/glutamyl-tRNA(Gln) amidotransferase subunit A: GatA (121124253); aspartyl-tRNA(Asn)/glutamyl-tRNA(Gln) amidotransferase subunit B: GatB (121119958).
* L-Cysteine => L-Cysteinyl-tRNA(Cys). ATP + L-Cysteine + tRNA(Cys) <=> AMP + Diphosphate + L-Cysteinyl-tRNA(Cys) (R03650, EC 6.1.1.16). Catalysed by cysteinyl-tRNA synthetase: CysRS (121119009).
* L-Glutamine => Glutaminyl-tRNA. ATP + L-Glutamine + tRNA(Gln) <=> AMP + Diphosphate + Glutaminyl-tRNA (R03652, EC 6.1.1.18). Catalysed by glutaminyl-tRNA synthetase: GlnRS (121132020).
* Glutaminyl-tRNA => L-Glutamyl-tRNA(Gln). Glutaminyl-tRNA + L-Glutamate + Orthophosphate + ADP <=> L-Glutamyl-tRNA(Gln) + L-Glutamine + ATP + H2O (R03905, EC 6.3.5.7). Catalysed by aspartyl-tRNA(Asn)/glutamyl-tRNA(Gln) amidotransferase subunit A: GatA; aspartyl-tRNA(Asn)/glutamyl-tRNA(Gln) amidotransferase subunit B: GatB.
* Glycine => Glycyl-tRNA(Gly). ATP + Glycine + tRNA(Gly) <=> AMP + Diphosphate + Glycyl-tRNA(Gly) (R03654, EC 6.1.1.14). Catalysed by glycyl-tRNA synthetase: GlyRS (121116972).
* L-Histidine => L-Histidyl-tRNA(His). ATP + L-Histidine + tRNA(His) <=> AMP + Diphosphate + L-Histidyl-tRNA(His) (R03655, EC 6.1.1.21). Catalysed by histidyl-tRNA synthetase: HisRS (121121116).
* L-Isoleucine => L-Isoleucyl-tRNA(Ile). ATP + L-Isoleucine + tRNA(Ile) <=> AMP + Diphosphate + L-Isoleucyl-tRNA(Ile) (R03656, EC 6.1.1.5). Catalysed by isoleucyl-tRNA synthetase: IleRS-m (121116513), IleRS (121125922).
* L-Leucine => L-Leucyl-tRNA. ATP + L-Leucine + tRNA(Leu) <=> AMP + Diphosphate + L-Leucyl-tRNA (R03657, EC 6.1.1.4). Catalysed by leucyl-tRNA synthetase: LeuRS (121114232), LeuRS-m (121120608).
* L-Lysine => L-Lysyl-tRNA. ATP + L-Lysine + tRNA(Lys) <=> AMP + Diphosphate + L-Lysyl-tRNA (R03658, EC 6.1.1.6). Catalysed by lysyl-tRNA synthetase, class II: 121114296, 121115650.
* L-Methionine => L-Methionyl-tRNA. ATP + L-Methionine + tRNA(Met) <=> AMP + Diphosphate + L-Methionyl-tRNA (R03659, EC 6.1.1.10). Catalysed by methionyl-tRNA synthetase: MetRS (121122842), MetRS-m (121129823).
* L-Methionyl-tRNA + 10-Formyltetrahydrofolate <=> Tetrahydrofolate + N-Formylmethionyl-tRNA (R03940, EC 2.1.2.9). Catalysed by methionyl-tRNA formyltransferase: 121131881.
* L-Phenylalanine => L-Phenylalanyl-tRNA(Phe). ATP + L-Phenylalanine + tRNA(Phe) <=> AMP + Diphosphate + L-Phenylalanyl-tRNA(Phe) (R03660, EC 6.1.1.20). Catalysed by phenylalanyl-tRNA synthetase alpha chain: PheRS-m (121117408), alpha-PheRS (121119000); phenylalanyl-tRNA synthetase beta chain: beta-PheRS (121117411), 121130616.
* L-Proline => L-Prolyl-tRNA(Pro). ATP + L-Proline + tRNA(Pro) <=> AMP + Diphosphate + L-Prolyl-tRNA(Pro) (R03661, EC 6.1.1.15). Catalysed by prolyl-tRNA synthetase: ProRS-m (121119500); bifunctional glutamyl/prolyl-tRNA synthetase: GluProRS (121124831).
* L-Serine => L-Seryl-tRNA(Ser). ATP + L-Serine + tRNA(Ser) <=> AMP + Diphosphate + L-Seryl-tRNA(Ser) (R03662, EC 6.1.1.11). Catalysed by seryl-tRNA synthetase: SerRS-m (121122610), SerRS (121127642).
* L-Threonine => L-Threonyl-tRNA(Thr). ATP + L-Threonine + tRNA(Thr) <=> AMP + Diphosphate + L-Threonyl-tRNA(Thr) (R03663, EC 6.1.1.3). Catalysed by threonyl-tRNA synthetase: ThrRS (121118705).
* L-Tryptophan => L-Tryptophanyl-tRNA(Trp). ATP + L-Tryptophan + tRNA(Trp) <=> AMP + Diphosphate + L-Tryptophanyl-tRNA(Trp) (R03664, EC 6.1.1.2). Catalysed by tryptophanyl-tRNA synthetase: TrpRS (121117480), TrpRS-m (121124032).
* L-Valine => L-Valyl-tRNA(Val). ATP + L-Valine + tRNA(Val) <=> AMP + Diphosphate + L-Valyl-tRNA(Val) (R03665, EC 6.1.1.9). Catalysed by valyl-tRNA synthetase: 121120876, 121123505.
* L-Aspartate => L-Aspartyl-tRNA(Asp). tRNA(Asp) + L-Aspartate + ATP <=> L-Aspartyl-tRNA(Asp) + Diphosphate + AMP (R05577, EC 6.1.1.12). Catalysed by aspartyl-tRNA synthetase: AspRS-m (121118762); aspartyl-tRNA synthetase: AspRS (121130027).
* L-Glutamate => L-Glutamyl-tRNA(Glu). tRNA(Glu) + L-Glutamate + ATP <=> L-Glutamyl-tRNA(Glu) + Diphosphate + AMP (R05578, EC 6.1.1.17). Catalysed by glutamyl-tRNA synthetase: GluRS-m (121127762); bifunctional glutamyl/prolyl-tRNA synthetase: GluProRS.
* L-Serine => L-Seryl-tRNA(Sec). ATP + L-Serine + tRNA(Sec) <=> AMP + Diphosphate + L-Seryl-tRNA(Sec) (R08218, EC 6.1.1.11). Catalysed by seryl-tRNA synthetase: SerRS-m, SerRS.
* L-Seryl-tRNA(Sec) => O-Phosphoseryl-tRNA(Sec). L-Seryl-tRNA(Sec) + ATP <=> O-Phosphoseryl-tRNA(Sec) + ADP (R08223, EC 2.7.1.164). Catalysed by O-phosphoseryl-tRNA(Sec) kinase: 121123181.
* O-Phosphoseryl-tRNA(Sec) => L-Selenocysteinyl-tRNA(Sec). O-Phosphoseryl-tRNA(Sec) + Selenophosphoric acid + H2O <=> L-Selenocysteinyl-tRNA(Sec) + 2 Orthophosphate (R08224, EC 2.9.1.2). Catalysed by O-phospho-L-seryl-tRNASec:L-selenocysteinyl-tRNA synthase: SecS (121129397).

## Other genes on the map
* KYW82_mgt07 (67122597): tRNA-Met [K14230]
* KYW82_mgt16 (67122596): tRNA-Lys [K14236]

Name of this pathway: Aminoacyl-tRNA biosynthesis - Lepeophtheirus salmonis (salmon louse)
KEGG pathway lsm00970
Class: Genetic Information Processing > Translation
